# Dusp12
Organism: Rattus norvegicus (translated from human by orthology)
Identifier: Q9JIM4
Protein name: Dual specificity protein phosphatase 12

Regulation collected from pathway and interaction resources:
Binding partners, no direction known: Cep126 [HPRD, SPIKE; PMID 16169070, 17145710]; Eif5 [HuRI, IntAct; PMID 25416956, 32296183]; Mbd6 [HPRD, SPIKE; PMID 16169070, 16713569]; Ptn [HPRD, SPIKE; PMID 16169070, 16713569]; Rabac1 [HPRD, HuRI, IntAct, SPIKE; PMID 16189514, 25416956, 32296183]